Pathway: Phenylalanine metabolism - Polaromonas naphthalenivorans
KEGG pathway pna00360
Organism: Polaromonas naphthalenivorans (Prokaryotes > Bacteria > Betaproteobacteria > Polaromonas)
Derived from the reference map by orthology, which does not show that the pathway is active here.
Class: Metabolism > Amino acid metabolism

## Reactions
* trans-3-Hydroxycinnamate => trans-2,3-Dihydroxycinnamate. trans-3-Hydroxycinnamate + Oxygen + NADH + H+ <=> trans-2,3-Dihydroxycinnamate + H2O + NAD+ (R06787, EC 1.14.13.127). Catalysed by 3-(3-hydroxy-phenyl)propionate hydroxylase: Pnap_0616.
* 2-Hydroxy-6-ketononatrienedioate => 2-Hydroxy-2,4-pentadienoate. 2-Hydroxy-6-ketononatrienedioate + H2O <=> 2-Hydroxy-2,4-pentadienoate + Fumarate (R06789, EC 3.7.1.14). Catalysed by 2-hydroxy-6-oxonona-2,4-dienedioate hydrolase: Pnap_2687.
* 5-Carboxy-2-pentenoyl-CoA => (3S)-3-Hydroxyadipyl-CoA. 5-Carboxy-2-pentenoyl-CoA + H2O <=> (3S)-3-Hydroxyadipyl-CoA (R06942, EC 4.2.1.17). Catalysed by enoyl-CoA hydratase: Pnap_3369.
* (3S)-3-Hydroxyadipyl-CoA => 3-Oxoadipyl-CoA. (3S)-3-Hydroxyadipyl-CoA + NAD+ <=> 3-Oxoadipyl-CoA + NADH + H+ (R06941, EC 1.1.1.157). Catalysed by 3-hydroxybutyryl-CoA dehydrogenase: Pnap_1915, Pnap_2940.
* 2-Hydroxy-6-oxonona-2,4-diene-1,9-dioate => Succinate + 2-Hydroxy-2,4-pentadienoate. 2-Hydroxy-2,4-pentadienoate + Succinate <=> 2-Hydroxy-6-oxonona-2,4-diene-1,9-dioate + H2O (R02603, EC 3.7.1.14). Catalysed by 2-hydroxy-6-oxonona-2,4-dienedioate hydrolase: Pnap_2687.
* 3-(3-Hydroxyphenyl)propanoic acid => 3-(2,3-Dihydroxyphenyl)propanoate. 3-(3-Hydroxyphenyl)propanoic acid + Oxygen + NADH + H+ <=> 3-(2,3-Dihydroxyphenyl)propanoate + H2O + NAD+ (R06786, EC 1.14.13.127). Catalysed by 3-(3-hydroxy-phenyl)propionate hydroxylase: Pnap_0616.
* Phenylpyruvate <=> L-Phenylalanine. L-Phenylalanine + 2-Oxoglutarate <=> Phenylpyruvate + L-Glutamate (R00694, EC 2.6.1.57, 2.6.1.9). Catalysed by histidinol-phosphate aminotransferase: Pnap_0697, Pnap_2147; aromatic-amino-acid transaminase: Pnap_1562.
* D-Phenylalanine => Phenylpyruvate. D-Phenylalanine + H2O + Quinone <=> Phenylpyruvate + Ammonia + Hydroquinone (R01374, EC 1.4.5.1). Catalysed by D-amino-acid dehydrogenase: Pnap_0094, Pnap_1756.
* Phenylpyruvate => 2-Hydroxyphenylacetate. Phenylpyruvate + Oxygen <=> 2-Hydroxyphenylacetate + CO2 (R01372, EC 1.13.11.27). Catalysed by 4-hydroxyphenylpyruvate dioxygenase: Pnap_1120, Pnap_1655.
* D-Phenylalanine <=> Phenylpyruvate. D-Phenylalanine + 2-Oxoglutarate <=> Phenylpyruvate + D-Glutamate (R01582, EC 2.6.1.21). Catalysed by D-alanine transaminase: Pnap_0246.
* 2-Phenylacetamide => Phenylacetic acid. 2-Phenylacetamide + H2O <=> Phenylacetic acid + Ammonia (R02540, EC 3.5.1.4). Catalysed by amidase: Pnap_4617.
* L-Phenylalanine => L-Tyrosine. Tetrahydrobiopterin + L-Phenylalanine + Oxygen <=> Dihydrobiopterin + L-Tyrosine + H2O (R01795, EC 1.14.16.1). Catalysed by phenylalanine-4-hydroxylase: Pnap_1117.
